Atp8b3
Organism: Mus musculus (translated from human by orthology)
Evidence: text mining, prediction, high-throughput screens or automatic expansion of pathway diagrams; not curated as such by hand
Identifier: Q6UQ17
Protein name: Phospholipid-transporting ATPase IK

Text-mined or predicted regulation:
1. Transcription factors without a cited paper, each regulates transcription of Atp8b3: Adnp, E2f6, Foxp2, Hmgn3, Neurod1, Nfya, Nfyb, Snai2, Sox9, Sp2, Thap1, Zbtb7a, Zhx1, Zkscan1 [ReMap, DoRothEA confidence D]; Cebpa, Egr1, Esr1, Ets1, Fos, Vdr [PAZAR, DoRothEA confidence D]; Ctcf [PAZAR, ReMap, DoRothEA confidence B]; Hnf4a [HOCOMOCO, PAZAR, DoRothEA confidence C]; Sp4 [HOCOMOCO, ReMap, DoRothEA confidence C]